AGORA2 Klebsiella pneumoniae CHS153: Glycerophospholipid metabolism (part 1 of 2)
Organism: Klebsiella pneumoniae CHS153
191 reactions and 31 genes.
Reactions are grouped by the subsystem they have in other AGORA2 strains.

1. 14-methyl-hexa-decanoyl-ACP[acyl-carrier-protein] transferase (AIHPDCOATA), EC 2.3.1.180
   14-methyl-hexa-decanoyl-ACP + Coenzyme A <=> acyl carrier protein + fa12coa,Anteiso-C17:0 CoA Anteisoheptadecanoyl-CoA  (cytoplasm)
   Genes: Klebsiella_pneumoniae_CHS153__.RAST.CDS.247 or Klebsiella_pneumoniae_CHS153__.RAST.CDS.3480 or Klebsiella_pneumoniae_CHS153__.RAST.CDS.796
   MetaNetX MNXR53361

2. 2-methylbutanoyl-CoA[acyl-carrier-protein] transferase (2MBCOATA), EC 2.3.1.180
   2-methylbutanoyl-CoA(4-) + acyl carrier protein <=> 2-methylbutanoyl-ACP,2-methylbutyryl-ACP + Coenzyme A  (cytoplasm)
   Genes: Klebsiella_pneumoniae_CHS153__.RAST.CDS.796 or Klebsiella_pneumoniae_CHS153__.RAST.CDS.247 or Klebsiella_pneumoniae_CHS153__.RAST.CDS.3480
   MetaNetX MNXR53357

3. 12-methyl-tetra-decanoyl-ACP[acyl-carrier-protein] transferase (AIPDCOATA), EC 2.3.1.180
   12-methyl-tetra-decanoyl-ACP + Coenzyme A <=> acyl carrier protein + fa4coa,Anteiso-C15:0 CoA Anteisopentadecanoyl-CoA  (cytoplasm)
   Genes: Klebsiella_pneumoniae_CHS153__.RAST.CDS.247 or Klebsiella_pneumoniae_CHS153__.RAST.CDS.3480 or Klebsiella_pneumoniae_CHS153__.RAST.CDS.796
   MetaNetX MNXR53360

4. 2-methylpropionyl-CoA[acyl-carrier-protein] transferase (IBCOATA), EC 2.3.1.180
   acyl carrier protein + isobutyryl-CoA(4-) <=> 2-methylpropionyl-ACP,isobutyryl-ACP + Coenzyme A  (cytoplasm)
   Genes: Klebsiella_pneumoniae_CHS153__.RAST.CDS.796 or Klebsiella_pneumoniae_CHS153__.RAST.CDS.247 or Klebsiella_pneumoniae_CHS153__.RAST.CDS.3480
   MetaNetX MNXR53359

5. 14-methyl-pentadecanoyl-ACP[acyl-carrier-protein] transferase (IHDCOATA), EC 2.3.1.180
   14-methyl-pentadecanoyl-ACP + Coenzyme A <=> acyl carrier protein + fa6coa,Iso-C16:0 CoA Isohexadecanoyl-CoA  (cytoplasm)
   Genes: Klebsiella_pneumoniae_CHS153__.RAST.CDS.247 or Klebsiella_pneumoniae_CHS153__.RAST.CDS.3480 or Klebsiella_pneumoniae_CHS153__.RAST.CDS.796
   MetaNetX MNXR53365

6. 15-methyl-hexa-decanoyl-ACP[acyl-carrier-protein] transferase (IHPDCOATA), EC 2.3.1.180
   15-methyl-hexa-decanoyl-ACP + Coenzyme A <=> acyl carrier protein + fa11coa, Iso-C17:0 CoA Isoheptadecanoyl-CoA  (cytoplasm)
   Genes: Klebsiella_pneumoniae_CHS153__.RAST.CDS.3480 or Klebsiella_pneumoniae_CHS153__.RAST.CDS.247 or Klebsiella_pneumoniae_CHS153__.RAST.CDS.796
   MetaNetX MNXR53363

7. 13-methyl-tetra-decanoyl-ACP[acyl-carrier-protein] transferase (IPDCOATA), EC 2.3.1.180
   13-methyl-tetra-decanoyl-ACP + Coenzyme A <=> acyl carrier protein + fa3coa,Iso-C15:0 CoA Isopentadecanoyl-CoA  (cytoplasm)
   Genes: Klebsiella_pneumoniae_CHS153__.RAST.CDS.796 or Klebsiella_pneumoniae_CHS153__.RAST.CDS.3480 or Klebsiella_pneumoniae_CHS153__.RAST.CDS.247
   MetaNetX MNXR53362

8. 12-methyl-tridecanoyl-ACP[acyl-carrier-protein] transferase (ITDCOATA), EC 2.3.1.180
   12-methyl-tridecanoyl-ACP + Coenzyme A <=> acyl carrier protein + fa1coa,Iso-C14:0 CoA Isotetradecanoyl-CoA  (cytoplasm)
   Genes: Klebsiella_pneumoniae_CHS153__.RAST.CDS.796 or Klebsiella_pneumoniae_CHS153__.RAST.CDS.3480 or Klebsiella_pneumoniae_CHS153__.RAST.CDS.247
   MetaNetX MNXR53364

9. 3-methylbutanoyl-CoA[acyl-carrier-protein] transferase (IVCOATA), EC 2.3.1.180
   acyl carrier protein + Isovaleryl-CoA <=> 3-methylbutanoyl-ACP,isovaleryl-ACP + Coenzyme A  (cytoplasm)
   Genes: Klebsiella_pneumoniae_CHS153__.RAST.CDS.796 or Klebsiella_pneumoniae_CHS153__.RAST.CDS.3480 or Klebsiella_pneumoniae_CHS153__.RAST.CDS.247
   MetaNetX MNXR53358

10. hexadecanoyl-ACP[acyl-carrier-protein] transferase (PMTCOATA), EC 2.3.1.180
   Coenzyme A + Palmitoyl-ACP (n-C16:0ACP) <=> acyl carrier protein + Palmitoyl-CoA (n-C16:0CoA)  (cytoplasm)
   Genes: Klebsiella_pneumoniae_CHS153__.RAST.CDS.796 or Klebsiella_pneumoniae_CHS153__.RAST.CDS.247 or Klebsiella_pneumoniae_CHS153__.RAST.CDS.3480
   MetaNetX MNXR78083

11. stearyl-ACP[acyl-carrier-protein] transferase (STCOATA), EC 2.3.1.180
   Coenzyme A + Octadecanoyl-ACP (n-C18:0ACP) <=> acyl carrier protein + Stearoyl-CoA (n-C18:0CoA)  (cytoplasm)
   Genes: Klebsiella_pneumoniae_CHS153__.RAST.CDS.796 or Klebsiella_pneumoniae_CHS153__.RAST.CDS.3480 or Klebsiella_pneumoniae_CHS153__.RAST.CDS.247
   MetaNetX MNXR53368

12. tetradecanoyl-ACP[acyl-carrier-protein] transferase (TDCOATA), EC 2.3.1.180
   Coenzyme A + Myristoyl-ACP (n-C14:0ACP) <=> acyl carrier protein + Tetradecanoyl-CoA (n-C14:0CoA)  (cytoplasm)
   Genes: Klebsiella_pneumoniae_CHS153__.RAST.CDS.247 or Klebsiella_pneumoniae_CHS153__.RAST.CDS.3480 or Klebsiella_pneumoniae_CHS153__.RAST.CDS.796
   MetaNetX MNXR53366

13. myristoyl-1-acylglycerol-3-phosphate O-acyltransferase (ACOAAGPAT140), EC 2.3.1.51
   1-tetradecanoyl-sn-glycerol 3-phosphate + Tetradecanoyl-CoA (n-C14:0CoA) => Coenzyme A + 1,2-ditetradecanoyl-sn-glycerol 3-phosphate  (cytoplasm)
   Genes: Klebsiella_pneumoniae_CHS153__.RAST.CDS.4674
   MetaNetX MNXR94333

14. CDP-diacylglycerol synthetase (n-C14:0) (DASYN140), EC 2.7.7.41
   CTP + proton + 1,2-ditetradecanoyl-sn-glycerol 3-phosphate => CDP-1,2-ditetradecanoylglycerol + Diphosphate  (cytoplasm)
   Genes: Klebsiella_pneumoniae_CHS153__.RAST.CDS.2119
   MetaNetX MNXR82152

15. CDP-Diacylglycerol pyrophostatase (n-C14:0) (CDAPPA140), EC 3.6.1.26
   CDP-1,2-ditetradecanoylglycerol + Water => CMP + 2 proton + 1,2-ditetradecanoyl-sn-glycerol 3-phosphate  (cytoplasm)
   Genes: Klebsiella_pneumoniae_CHS153__.RAST.CDS.5270
   MetaNetX MNXR81884

16. Phosphatidylglycerol synthase (n-C14:0) (PGSA140), EC 2.7.8.5
   CDP-1,2-ditetradecanoylglycerol + Glycerol 3-phosphate => CMP + proton + Phosphatidylglycerophosphate (ditetradecanoyl, n-C14:0)  (cytoplasm)
   Genes: Klebsiella_pneumoniae_CHS153__.RAST.CDS.3373
   MetaNetX MNXR69693

17. phosphatidylglycerol phosphate phosphatase (n-C14:0) (PGPP140), EC 3.1.3.27
   Water + Phosphatidylglycerophosphate (ditetradecanoyl, n-C14:0) => Phosphatidylglycerol (ditetradecanoyl, n-C14:0) + hydrogenphosphate  (cytoplasm)
   Genes: Klebsiella_pneumoniae_CHS153__.RAST.CDS.1650 or Klebsiella_pneumoniae_CHS153__.RAST.CDS.595
   MetaNetX MNXR94243

18. myristoyl-cardiolipin synthase (CLPNS140), EC 2.7.8.-
   2 Phosphatidylglycerol (ditetradecanoyl, n-C14:0) <=> cardiolipin (tetratetradecanoyl, n-C14:0) + Glycerol  (cytoplasm)
   Genes: Klebsiella_pneumoniae_CHS153__.RAST.CDS.3131 or Klebsiella_pneumoniae_CHS153__.RAST.CDS.1115
   MetaNetX MNXR94338

19. palmitoyl-cardiolipin synthase (CLPNS160), EC 2.7.8.-
   2 Phosphatidylglycerol (dihexadecanoyl, n-C16:0) <=> cardiolipin (tetrahexadecanoyl, n-C16:0) + Glycerol  (cytoplasm)
   Genes: Klebsiella_pneumoniae_CHS153__.RAST.CDS.1115 or Klebsiella_pneumoniae_CHS153__.RAST.CDS.3131
   MetaNetX MNXR80553

20. stearoyl-cardiolipin synthase (CLPNS180), EC 2.7.8.-
   2 Phosphatidylglycerol (dioctadecanoyl, n-C18:0) <=> cardiolipin (tetraoctadecanoyl, n-C18:0) + Glycerol  (cytoplasm)
   Genes: Klebsiella_pneumoniae_CHS153__.RAST.CDS.1115 or Klebsiella_pneumoniae_CHS153__.RAST.CDS.3131
   MetaNetX MNXR80555

21. anteisopentadecanoyl-cardiolipin synthase (CLPNSAI15), EC 2.7.8.-
   2 Phosphatidylglycerol (12-methyl-tetradecanoyl, anteiso-C15) <=> cardiolipin (12-methyl-tetradecanoyl, anteiso-C15) + Glycerol  (cytoplasm)
   Genes: Klebsiella_pneumoniae_CHS153__.RAST.CDS.1115 or Klebsiella_pneumoniae_CHS153__.RAST.CDS.3131
   MetaNetX MNXR80560

22. anteisoheptadecanoyl-cardiolipin synthase (CLPNSAI17), EC 2.7.8.-
   2 Phosphatidylglycerol (14-methyl-hexadecanoyl, anteiso-C17) <=> cardiolipin (14-methyl-hexadecanoyl, anteiso-C17) + Glycerol  (cytoplasm)
   Genes: Klebsiella_pneumoniae_CHS153__.RAST.CDS.1115 or Klebsiella_pneumoniae_CHS153__.RAST.CDS.3131
   MetaNetX MNXR80557

23. isotetradecanoyl-cardiolipin synthase (CLPNSI14), EC 2.7.8.-
   2 Phosphatidylglycerol (12-methyltridecanoyl, iso-C14) <=> cardiolipin (12-methyl-tridecanoyl, iso-C14) + Glycerol  (cytoplasm)
   Genes: Klebsiella_pneumoniae_CHS153__.RAST.CDS.3131 or Klebsiella_pneumoniae_CHS153__.RAST.CDS.1115
   MetaNetX MNXR80558

24. isopentadecanoyl-cardiolipin synthase (CLPNSI15), EC 2.7.8.-
   2 Phosphatidylglycerol (13-methyltetradecanoyl, iso-C15) <=> cardiolipin (13-methyl-tetradecanoyl, iso-C15) + Glycerol  (cytoplasm)
   Genes: Klebsiella_pneumoniae_CHS153__.RAST.CDS.3131 or Klebsiella_pneumoniae_CHS153__.RAST.CDS.1115
   MetaNetX MNXR80559

25. isohexadecanoyl-cardiolipin synthase (CLPNSI16), EC 2.7.8.-
   2 Phosphatidylglycerol (14-methylpentadecanoyl, iso-C16) <=> cardiolipin (14-methyl-pentadecanoyl, iso-C16) + Glycerol  (cytoplasm)
   Genes: Klebsiella_pneumoniae_CHS153__.RAST.CDS.3131 or Klebsiella_pneumoniae_CHS153__.RAST.CDS.1115
   MetaNetX MNXR80561

26. isoheptadecanoyl-cardiolipin synthase (CLPNSI17), EC 2.7.8.-
   2 Phosphatidylglycerol (15-methyl-hexadecanoyl, iso-C17) <=> cardiolipin (15-methyl-hexadecanoyl, iso-C17) + Glycerol  (cytoplasm)
   Genes: Klebsiella_pneumoniae_CHS153__.RAST.CDS.3131 or Klebsiella_pneumoniae_CHS153__.RAST.CDS.1115
   MetaNetX MNXR80556

27. Glycerol dehydratase (GLYCDH), EC 4.2.1.30
   Glycerol => 3-Hydroxypropanal + Water  (cytoplasm)
   MetaNetX MNXR70808

28. Glycerol dehydrogenase (GLYCDx), EC 1.1.1.6
   Glycerol + Nicotinamide adenine dinucleotide => glycerone + proton + Nicotinamide adenine dinucleotide - reduced  (cytoplasm)
   Genes: Klebsiella_pneumoniae_CHS153__.RAST.CDS.1302 or Klebsiella_pneumoniae_CHS153__.RAST.CDS.2226 or Klebsiella_pneumoniae_CHS153__.RAST.CDS.4734
   MetaNetX MNXR69172

29. dihydroxyacetone kinase (DHAK), EC 2.7.1.29
   ATP + glycerone => ADP + Dihydroxyacetone phosphate + proton  (cytoplasm)
   Genes: Klebsiella_pneumoniae_CHS153__.RAST.CDS.4739
   MetaNetX MNXR1537

30. Alkaline Phosphatase (ALKP), EC 3.1.3.1
   Dihydroxyacetone phosphate + Water => glycerone + hydrogenphosphate  (cytoplasm)
   Genes: Klebsiella_pneumoniae_CHS153__.RAST.CDS.1698
   MetaNetX MNXR662

31. Glycerol-3-Phosphate Dehydrogenase (NAD) (G3PD1), EC 1.1.1.94
   Glycerol 3-phosphate + Nicotinamide adenine dinucleotide <=> Dihydroxyacetone phosphate + proton + Nicotinamide adenine dinucleotide - reduced  (cytoplasm)
   Genes: Klebsiella_pneumoniae_CHS153__.RAST.CDS.5215
   MetaNetX MNXR2438

32. Glycerol Kinase (GLYK), EC 2.7.1.30
   ATP + Glycerol => ADP + Glycerol 3-phosphate + proton  (cytoplasm)
   Genes: Klebsiella_pneumoniae_CHS153__.RAST.CDS.5274
   Rhea 21647; KEGG R00847; MetaNetX MNXR100348

33. glycerol-3-phosphate acyltransferase (C12:0) (G3PAT120), EC 2.3.1.15
   Dodecanoyl-ACP (n-C12:0ACP) + Glycerol 3-phosphate => 1-acyl-sn-glycerol 3-phosphate(2-) + acyl carrier protein  (cytoplasm)
   Genes: Klebsiella_pneumoniae_CHS153__.RAST.CDS.2394 or (Klebsiella_pneumoniae_CHS153__.RAST.CDS.798 and Klebsiella_pneumoniae_CHS153__.RAST.CDS.4702)
   MetaNetX MNXR55513

34. 1-tetradecanoyl-sn-glycerol 3-phosphate O-acyltransferase (n-C12:0) (AGPAT120), EC 2.3.1.51
   1-acyl-sn-glycerol 3-phosphate(2-) + Dodecanoyl-ACP (n-C12:0ACP) => acyl carrier protein + 1,2-didodecanoyl-sn-glycerol 3-phosphate  (cytoplasm)
   Genes: Klebsiella_pneumoniae_CHS153__.RAST.CDS.4674
   MetaNetX MNXR68311

35. CDP-diacylglycerol synthetase (n-C12:0) (DASYN120), EC 2.7.7.41
   CTP + proton + 1,2-didodecanoyl-sn-glycerol 3-phosphate => CDP-1,2-didodecanoylglycerol + Diphosphate  (cytoplasm)
   Genes: Klebsiella_pneumoniae_CHS153__.RAST.CDS.2119
   MetaNetX MNXR68647

36. CDP-Diacylglycerol pyrophostatase (n-C12:0) (CDAPPA120), EC 3.6.1.26
   CDP-1,2-didodecanoylglycerol + Water => CMP + 2 proton + 1,2-didodecanoyl-sn-glycerol 3-phosphate  (cytoplasm)
   Genes: Klebsiella_pneumoniae_CHS153__.RAST.CDS.5270
   MetaNetX MNXR68488

37. Phosphatidylglycerol synthase (n-C12:0) (PGSA120), EC 2.7.8.5
   CDP-1,2-didodecanoylglycerol + Glycerol 3-phosphate => CMP + proton + Phosphatidylglycerophosphate (didodecanoyl, n-C12:0)  (cytoplasm)
   Genes: Klebsiella_pneumoniae_CHS153__.RAST.CDS.3373
   MetaNetX MNXR69692

38. phosphatidylglycerol phosphate phosphatase (n-C14:0) (PGPP120), EC 3.1.3.27
   Water + Phosphatidylglycerophosphate (didodecanoyl, n-C12:0) => Phosphatidylglycerol (didodecanoyl, n-C12:0) + hydrogenphosphate  (cytoplasm)
   Genes: Klebsiella_pneumoniae_CHS153__.RAST.CDS.1650 or Klebsiella_pneumoniae_CHS153__.RAST.CDS.595
   MetaNetX MNXR69680

39. Phosphatidylserine syntase (n-C12:0) (PSSA120), EC 2.7.8.8
   CDP-1,2-didodecanoylglycerol + L-serine => CMP + proton + phosphatidylserine (didodecanoyl, n-C12:0)  (cytoplasm)
   Genes: Klebsiella_pneumoniae_CHS153__.RAST.CDS.4066
   MetaNetX MNXR69812

40. Phosphatidylserine decarboxylase (n-C12:0) (PSD120), EC 4.1.1.65
   proton + phosphatidylserine (didodecanoyl, n-C12:0) => Carbon dioxide + phosphatidylethanolamine (didodecanoyl, n-C12:0)  (cytoplasm)
   Genes: Klebsiella_pneumoniae_CHS153__.RAST.CDS.2539
   MetaNetX MNXR84034

41. Lysophospholipase L1 (2-acylglycerophosphotidate, n-C12:0) (LPLIPAL1A120), EC 3.1.1.5
   1-acyl-sn-glycerol 3-phosphate(2-) + Water => laurate + Glycerol 3-phosphate + proton  (cytoplasm)
   Genes: Klebsiella_pneumoniae_CHS153__.RAST.CDS.2297
   MetaNetX MNXR3269

42. glycerol-3-phosphate acyltransferase (C14:0) (G3PAT140), EC 2.3.1.15
   Glycerol 3-phosphate + Myristoyl-ACP (n-C14:0ACP) => 1-tetradecanoyl-sn-glycerol 3-phosphate + acyl carrier protein  (cytoplasm)
   Genes: Klebsiella_pneumoniae_CHS153__.RAST.CDS.2394 or (Klebsiella_pneumoniae_CHS153__.RAST.CDS.4702 and Klebsiella_pneumoniae_CHS153__.RAST.CDS.798)
   MetaNetX MNXR69065

43. 1-tetradecanoyl-sn-glycerol 3-phosphate O-acyltransferase (n-C14:0) (AGPAT140), EC 2.3.1.51
   1-tetradecanoyl-sn-glycerol 3-phosphate + Myristoyl-ACP (n-C14:0ACP) => acyl carrier protein + 1,2-ditetradecanoyl-sn-glycerol 3-phosphate  (cytoplasm)
   Genes: Klebsiella_pneumoniae_CHS153__.RAST.CDS.4674
   MetaNetX MNXR81582

44. Lysophospholipase L1 (2-acylglycerophosphotidate, n-C14:0) (LPLIPAL1A140), EC 3.1.1.5
   1-tetradecanoyl-sn-glycerol 3-phosphate + Water => Glycerol 3-phosphate + proton + tetradecanoate (n-C14:0)  (cytoplasm)
   Genes: Klebsiella_pneumoniae_CHS153__.RAST.CDS.2297
   MetaNetX MNXR3270

45. glycerol-3-phosphate acyltransferase (C14:1) (G3PAT141), EC 2.3.1.15
   Glycerol 3-phosphate + cis-tetradec-7-enoyl-[acyl-carrier protein] (n-C14:1) => 1-tetradec-7-enoyl-sn-glycerol 3-phosphate + acyl carrier protein  (cytoplasm)
   Genes: Klebsiella_pneumoniae_CHS153__.RAST.CDS.2394 or (Klebsiella_pneumoniae_CHS153__.RAST.CDS.798 and Klebsiella_pneumoniae_CHS153__.RAST.CDS.4702)
   MetaNetX MNXR69066

46. 1-tetradec-7-enoyl-sn-glycerol 3-phosphate O-acyltransferase (n-C14:1) (AGPAT141), EC 2.3.1.51
   1-tetradec-7-enoyl-sn-glycerol 3-phosphate + cis-tetradec-7-enoyl-[acyl-carrier protein] (n-C14:1) => acyl carrier protein + 1,2-ditetradec-7-enoyl-sn-glycerol 3-phosphate  (cytoplasm)
   Genes: Klebsiella_pneumoniae_CHS153__.RAST.CDS.4674
   MetaNetX MNXR68313

47. CDP-diacylglycerol synthetase (n-C14:1) (DASYN141), EC 2.7.7.41
   CTP + proton + 1,2-ditetradec-7-enoyl-sn-glycerol 3-phosphate => CDP-1,2-ditetradec-7-enoylglycerol + Diphosphate  (cytoplasm)
   Genes: Klebsiella_pneumoniae_CHS153__.RAST.CDS.2119
   MetaNetX MNXR68649

48. CDP-Diacylglycerol pyrophostatase (n-C14:1) (CDAPPA141), EC 3.6.1.26
   CDP-1,2-ditetradec-7-enoylglycerol + Water => CMP + 2 proton + 1,2-ditetradec-7-enoyl-sn-glycerol 3-phosphate  (cytoplasm)
   Genes: Klebsiella_pneumoniae_CHS153__.RAST.CDS.5270
   MetaNetX MNXR68490

49. Phosphatidylglycerol synthase (n-C14:1) (PGSA141), EC 2.7.8.5
   CDP-1,2-ditetradec-7-enoylglycerol + Glycerol 3-phosphate => CMP + proton + Phosphatidylglycerophosphate (ditetradec-7-enoyl, n-C14:1)  (cytoplasm)
   Genes: Klebsiella_pneumoniae_CHS153__.RAST.CDS.3373
   MetaNetX MNXR69694

50. phosphatidylglycerol phosphate phosphatase (n-C14:1) (PGPP141), EC 3.1.3.27
   Water + Phosphatidylglycerophosphate (ditetradec-7-enoyl, n-C14:1) => Phosphatidylglycerol (ditetradec-7-enoyl, n-C14:1) + hydrogenphosphate  (cytoplasm)
   Genes: Klebsiella_pneumoniae_CHS153__.RAST.CDS.1650 or Klebsiella_pneumoniae_CHS153__.RAST.CDS.595
   MetaNetX MNXR94244

51. Phosphatidylserine syntase (n-C14:1) (PSSA141), EC 2.7.8.8
   CDP-1,2-ditetradec-7-enoylglycerol + L-serine => CMP + proton + phosphatidylserine (ditetradec-7-enoyl, n-C14:1)  (cytoplasm)
   Genes: Klebsiella_pneumoniae_CHS153__.RAST.CDS.4066
   MetaNetX MNXR69814

52. Phosphatidylserine decarboxylase (n-C14:1) (PSD141), EC 4.1.1.65
   proton + phosphatidylserine (ditetradec-7-enoyl, n-C14:1) => Carbon dioxide + phosphatidylethanolamine (ditetradec-7-enoyl, n-C14:1)  (cytoplasm)
   Genes: Klebsiella_pneumoniae_CHS153__.RAST.CDS.2539
   MetaNetX MNXR94266

53. Lysophospholipase L1 (2-acylglycerophosphotidate, n-C14:1) (LPLIPAL1A141), EC 3.1.1.5
   1-tetradec-7-enoyl-sn-glycerol 3-phosphate + Water => Glycerol 3-phosphate + proton + tetradecenoate (n-C14:1)  (cytoplasm)
   Genes: Klebsiella_pneumoniae_CHS153__.RAST.CDS.2297
   MetaNetX MNXR69333

54. glycerol-3-phosphate acyltransferase (C16:0) (G3PAT160), EC 2.3.1.15
   Glycerol 3-phosphate + Palmitoyl-ACP (n-C16:0ACP) => 1-hexadecanoyl-sn-glycerol 3-phosphate + acyl carrier protein  (cytoplasm)
   Genes: Klebsiella_pneumoniae_CHS153__.RAST.CDS.2394 or (Klebsiella_pneumoniae_CHS153__.RAST.CDS.4702 and Klebsiella_pneumoniae_CHS153__.RAST.CDS.798)
   MetaNetX MNXR69067

55. palmitoyl-1-acylglycerol-3-phosphate O-acyltransferase (ACOAAGPAT160), EC 2.3.1.51
   1-hexadecanoyl-sn-glycerol 3-phosphate + Palmitoyl-CoA (n-C16:0CoA) => Coenzyme A + 1,2-dihexadecanoyl-sn-glycerol 3-phosphate  (cytoplasm)
   Genes: Klebsiella_pneumoniae_CHS153__.RAST.CDS.4674
   MetaNetX MNXR94332

56. CDP-diacylglycerol synthetase (n-C16:0) (DASYN160), EC 2.7.7.41
   CTP + proton + 1,2-dihexadecanoyl-sn-glycerol 3-phosphate => CDP-1,2-dihexadecanoylglycerol + Diphosphate  (cytoplasm)
   Genes: Klebsiella_pneumoniae_CHS153__.RAST.CDS.2119
   MetaNetX MNXR82153

57. CDP-Diacylglycerol pyrophostatase (n-C16:0) (CDAPPA160), EC 3.6.1.26
   CDP-1,2-dihexadecanoylglycerol + Water => CMP + 2 proton + 1,2-dihexadecanoyl-sn-glycerol 3-phosphate  (cytoplasm)
   Genes: Klebsiella_pneumoniae_CHS153__.RAST.CDS.5270
   MetaNetX MNXR81885

58. Phosphatidylglycerol synthase (n-C16:0) (PGSA160), EC 2.7.8.5
   CDP-1,2-dihexadecanoylglycerol + Glycerol 3-phosphate => CMP + proton + Phosphatidylglycerophosphate (dihexadecanoyl, n-C16:0)  (cytoplasm)
   Genes: Klebsiella_pneumoniae_CHS153__.RAST.CDS.3373
   MetaNetX MNXR69695

59. phosphatidylglycerol phosphate phosphatase (n-C16:0) (PGPP160), EC 3.1.3.27
   Water + Phosphatidylglycerophosphate (dihexadecanoyl, n-C16:0) => Phosphatidylglycerol (dihexadecanoyl, n-C16:0) + hydrogenphosphate  (cytoplasm)
   Genes: Klebsiella_pneumoniae_CHS153__.RAST.CDS.1650 or Klebsiella_pneumoniae_CHS153__.RAST.CDS.595
   MetaNetX MNXR69683

60. Phosphatidylserine syntase (n-C16:0) (PSSA160), EC 2.7.8.8
   CDP-1,2-dihexadecanoylglycerol + L-serine => CMP + proton + phosphatidylserine (dihexadecanoyl, n-C16:0)  (cytoplasm)
   Genes: Klebsiella_pneumoniae_CHS153__.RAST.CDS.4066
   MetaNetX MNXR69815

61. Phosphatidylserine decarboxylase (n-C16:0) (PSD160), EC 4.1.1.65
   proton + phosphatidylserine (dihexadecanoyl, n-C16:0) => Carbon dioxide + phosphatidylethanolamine (dihexadecanoyl, n-C16:0)  (cytoplasm)
   Genes: Klebsiella_pneumoniae_CHS153__.RAST.CDS.2539
   MetaNetX MNXR69804

62. 1-hexadecanoyl-sn-glycerol 3-phosphate O-acyltransferase (n-C16:0) (AGPAT160), EC 2.3.1.51
   1-hexadecanoyl-sn-glycerol 3-phosphate + Palmitoyl-ACP (n-C16:0ACP) => acyl carrier protein + 1,2-dihexadecanoyl-sn-glycerol 3-phosphate  (cytoplasm)
   Genes: Klebsiella_pneumoniae_CHS153__.RAST.CDS.4674
   MetaNetX MNXR81583

63. Lysophospholipase L1 (2-acylglycerophosphotidate, n-C16:0) (LPLIPAL1A160), EC 3.1.1.5
   1-hexadecanoyl-sn-glycerol 3-phosphate + Water => Glycerol 3-phosphate + proton + Hexadecanoate (n-C16:0)  (cytoplasm)
   Genes: Klebsiella_pneumoniae_CHS153__.RAST.CDS.2297
   MetaNetX MNXR69334

64. glycerol-3-phosphate acyltransferase (C16:1) (G3PAT161), EC 2.3.1.15
   Glycerol 3-phosphate + cis-hexadec-9-enoyl-[acyl-carrier protein] (n-C16:1) => 1-hexadec-9-enoyl-sn-glycerol 3-phosphate + acyl carrier protein  (cytoplasm)
   Genes: Klebsiella_pneumoniae_CHS153__.RAST.CDS.2394 or (Klebsiella_pneumoniae_CHS153__.RAST.CDS.798 and Klebsiella_pneumoniae_CHS153__.RAST.CDS.4702)
   MetaNetX MNXR82925

65. 1-hexadec-7-enoyl-sn-glycerol 3-phosphate O-acyltransferase (n-C16:1) (AGPAT161), EC 2.3.1.51
   1-hexadec-9-enoyl-sn-glycerol 3-phosphate + cis-hexadec-9-enoyl-[acyl-carrier protein] (n-C16:1) => acyl carrier protein + 1,2-dihexadec-9-enoyl-sn-glycerol 3-phosphate  (cytoplasm)
   Genes: Klebsiella_pneumoniae_CHS153__.RAST.CDS.4674
   MetaNetX MNXR81585

66. CDP-diacylglycerol synthetase (n-C16:1) (DASYN161), EC 2.7.7.41
   CTP + proton + 1,2-dihexadec-9-enoyl-sn-glycerol 3-phosphate => CDP-1,2-dihexadec-9-enoylglycerol + Diphosphate  (cytoplasm)
   Genes: Klebsiella_pneumoniae_CHS153__.RAST.CDS.2119
   MetaNetX MNXR68652

67. CDP-Diacylglycerol pyrophostatase (n-C16:1) (CDAPPA161), EC 3.6.1.26
   CDP-1,2-dihexadec-9-enoylglycerol + Water => CMP + 2 proton + 1,2-dihexadec-9-enoyl-sn-glycerol 3-phosphate  (cytoplasm)
   Genes: Klebsiella_pneumoniae_CHS153__.RAST.CDS.5270
   MetaNetX MNXR68493

68. Phosphatidylglycerol synthase (n-C16:1) (PGSA161), EC 2.7.8.5
   CDP-1,2-dihexadec-9-enoylglycerol + Glycerol 3-phosphate => CMP + proton + Phosphatidylglycerophosphate (dihexadec-9-enoyl, n-C16:1)  (cytoplasm)
   Genes: Klebsiella_pneumoniae_CHS153__.RAST.CDS.3373
   MetaNetX MNXR69697

69. phosphatidylglycerol phosphate phosphatase (n-C16:1) (PGPP161), EC 3.1.3.27
   Water + Phosphatidylglycerophosphate (dihexadec-9-enoyl, n-C16:1) => Phosphatidylglycerol (dihexadec-9-enoyl, n-C16:1) + hydrogenphosphate  (cytoplasm)
   Genes: Klebsiella_pneumoniae_CHS153__.RAST.CDS.1650 or Klebsiella_pneumoniae_CHS153__.RAST.CDS.595
   MetaNetX MNXR69685

70. Phosphatidylserine syntase (n-C16:1) (PSSA161), EC 2.7.8.8
   CDP-1,2-dihexadec-9-enoylglycerol + L-serine => CMP + proton + phosphatidylserine (dihexadec-9-enoyl, n-C16:1)  (cytoplasm)
   Genes: Klebsiella_pneumoniae_CHS153__.RAST.CDS.4066
   MetaNetX MNXR69816

71. Phosphatidylserine decarboxylase (n-C16:1) (PSD161), EC 4.1.1.65
   proton + phosphatidylserine (dihexadec-9-enoyl, n-C16:1) => Carbon dioxide + phosphatidylethanolamine (dihexadec-9enoyl, n-C16:1)  (cytoplasm)
   Genes: Klebsiella_pneumoniae_CHS153__.RAST.CDS.2539
   MetaNetX MNXR84036

72. Lysophospholipase L1 (2-acylglycerophosphotidate, n-C16:1) (LPLIPAL1A161), EC 3.1.1.5
   1-hexadec-9-enoyl-sn-glycerol 3-phosphate + Water => Glycerol 3-phosphate + proton + Hexadecenoate (n-C16:1)  (cytoplasm)
   Genes: Klebsiella_pneumoniae_CHS153__.RAST.CDS.2297
   MetaNetX MNXR80380

73. glycerol-3-phosphate acyltransferase (C18:0) (G3PAT180), EC 2.3.1.15
   Glycerol 3-phosphate + Octadecanoyl-ACP (n-C18:0ACP) => 1-octadecanoyl-sn-glycerol 3-phosphate + acyl carrier protein  (cytoplasm)
   Genes: Klebsiella_pneumoniae_CHS153__.RAST.CDS.2394 or (Klebsiella_pneumoniae_CHS153__.RAST.CDS.4702 and Klebsiella_pneumoniae_CHS153__.RAST.CDS.798)
   MetaNetX MNXR82926

74. stearoyl-1-acylglycerol-3-phosphate O-acyltransferase (ACOAAGPAT180), EC 2.3.1.51
   1-octadecanoyl-sn-glycerol 3-phosphate + Stearoyl-CoA (n-C18:0CoA) => Coenzyme A + 1,2-dioctadecanoyl-sn-glycerol 3-phosphate  (cytoplasm)
   Genes: Klebsiella_pneumoniae_CHS153__.RAST.CDS.4674
   MetaNetX MNXR94334

75. CDP-diacylglycerol synthetase (n-C18:0) (DASYN180), EC 2.7.7.41
   CTP + proton + 1,2-dioctadecanoyl-sn-glycerol 3-phosphate => CDP-1,2-dioctadecanoylglycerol + Diphosphate  (cytoplasm)
   Genes: Klebsiella_pneumoniae_CHS153__.RAST.CDS.2119
   MetaNetX MNXR82154

76. CDP-Diacylglycerol pyrophostatase (n-C18:0) (CDAPPA180), EC 3.6.1.26
   CDP-1,2-dioctadecanoylglycerol + Water => CMP + 2 proton + 1,2-dioctadecanoyl-sn-glycerol 3-phosphate  (cytoplasm)
   Genes: Klebsiella_pneumoniae_CHS153__.RAST.CDS.5270
   MetaNetX MNXR81886

77. Phosphatidylglycerol synthase (n-C18:0) (PGSA180), EC 2.7.8.5
   CDP-1,2-dioctadecanoylglycerol + Glycerol 3-phosphate => CMP + proton + Phosphatidylglycerophosphate (dioctadecanoyl, n-C18:0)  (cytoplasm)
   Genes: Klebsiella_pneumoniae_CHS153__.RAST.CDS.3373
   MetaNetX MNXR69698

78. phosphatidylglycerol phosphate phosphatase (n-C18:0) (PGPP180), EC 3.1.3.27
   Water + Phosphatidylglycerophosphate (dioctadecanoyl, n-C18:0) => Phosphatidylglycerol (dioctadecanoyl, n-C18:0) + hydrogenphosphate  (cytoplasm)
   Genes: Klebsiella_pneumoniae_CHS153__.RAST.CDS.1650 or Klebsiella_pneumoniae_CHS153__.RAST.CDS.595
   MetaNetX MNXR69686

79. Phosphatidylserine syntase (n-C18:0) (PSSA180), EC 2.7.8.8
   CDP-1,2-dioctadecanoylglycerol + L-serine => CMP + proton + phosphatidylserine (dioctadecanoyl, n-C18:0)  (cytoplasm)
   Genes: Klebsiella_pneumoniae_CHS153__.RAST.CDS.4066
   MetaNetX MNXR69817

80. Phosphatidylserine decarboxylase (n-C18:0) (PSD180), EC 4.1.1.65
   proton + phosphatidylserine (dioctadecanoyl, n-C18:0) => Carbon dioxide + phosphatidylethanolamine (dioctadecanoyl, n-C18:0)  (cytoplasm)
   Genes: Klebsiella_pneumoniae_CHS153__.RAST.CDS.2539
   MetaNetX MNXR69806

81. 1-octadecanoyl-sn-glycerol 3-phosphate O-acyltransferase (n-C18:0) (AGPAT180), EC 2.3.1.51
   1-octadecanoyl-sn-glycerol 3-phosphate + Octadecanoyl-ACP (n-C18:0ACP) => acyl carrier protein + 1,2-dioctadecanoyl-sn-glycerol 3-phosphate  (cytoplasm)
   Genes: Klebsiella_pneumoniae_CHS153__.RAST.CDS.4674
   MetaNetX MNXR81586

82. Lysophospholipase L1 (2-acylglycerophosphotidate, n-C18:0) (LPLIPAL1A180), EC 3.1.1.5
   1-octadecanoyl-sn-glycerol 3-phosphate + Water => Glycerol 3-phosphate + proton + octadecanoate (n-C18:0)  (cytoplasm)
   Genes: Klebsiella_pneumoniae_CHS153__.RAST.CDS.2297
   MetaNetX MNXR69336

83. glycerol-3-phosphate acyltransferase (C18:1) (G3PAT181), EC 2.3.1.15
   Glycerol 3-phosphate + cis-octadec-11-enoyl-[acyl-carrier protein] (n-C18:1) => 1-octadec-11-enoyl-sn-glycerol 3-phosphate + acyl carrier protein  (cytoplasm)
   Genes: Klebsiella_pneumoniae_CHS153__.RAST.CDS.2394 or (Klebsiella_pneumoniae_CHS153__.RAST.CDS.4702 and Klebsiella_pneumoniae_CHS153__.RAST.CDS.798)
   MetaNetX MNXR82928

84. 1-octadec-7-enoyl-sn-glycerol 3-phosphate O-acyltransferase (n-C18:1) (AGPAT181), EC 2.3.1.51
   1-octadec-11-enoyl-sn-glycerol 3-phosphate + cis-octadec-11-enoyl-[acyl-carrier protein] (n-C18:1) => acyl carrier protein + 1,2-dioctadec-11-enoyl-sn-glycerol 3-phosphate  (cytoplasm)
   Genes: Klebsiella_pneumoniae_CHS153__.RAST.CDS.4674
   MetaNetX MNXR81588

85. CDP-diacylglycerol synthetase (n-C18:1) (DASYN181), EC 2.7.7.41
   CTP + proton + 1,2-dioctadec-11-enoyl-sn-glycerol 3-phosphate => CDP-1,2-dioctadec-11-enoylglycerol + Diphosphate  (cytoplasm)
   Genes: Klebsiella_pneumoniae_CHS153__.RAST.CDS.2119
   MetaNetX MNXR68654

86. CDP-Diacylglycerol pyrophostatase (n-C18:1) (CDAPPA181), EC 3.6.1.26
   CDP-1,2-dioctadec-11-enoylglycerol + Water => CMP + 2 proton + 1,2-dioctadec-11-enoyl-sn-glycerol 3-phosphate  (cytoplasm)
   Genes: Klebsiella_pneumoniae_CHS153__.RAST.CDS.5270
   MetaNetX MNXR68495

87. Phosphatidylglycerol synthase (n-C18:1) (PGSA181), EC 2.7.8.5
   CDP-1,2-dioctadec-11-enoylglycerol + Glycerol 3-phosphate => CMP + proton + Phosphatidylglycerophosphate (dioctadec-11-enoyl, n-C18:1)  (cytoplasm)
   Genes: Klebsiella_pneumoniae_CHS153__.RAST.CDS.3373
   MetaNetX MNXR69699

88. phosphatidylglycerol phosphate phosphatase (n-C18:1) (PGPP181), EC 3.1.3.27
   Water + Phosphatidylglycerophosphate (dioctadec-11-enoyl, n-C18:1) => Phosphatidylglycerol (dioctadec-11-enoyl, n-C18:1) + hydrogenphosphate  (cytoplasm)
   Genes: Klebsiella_pneumoniae_CHS153__.RAST.CDS.1650 or Klebsiella_pneumoniae_CHS153__.RAST.CDS.595
   MetaNetX MNXR69687

89. Phosphatidylserine syntase (n-C18:1) (PSSA181), EC 2.7.8.8
   CDP-1,2-dioctadec-11-enoylglycerol + L-serine => CMP + proton + phosphatidylserine (dioctadec-11-enoyl, n-C18:1)  (cytoplasm)
   Genes: Klebsiella_pneumoniae_CHS153__.RAST.CDS.4066
   MetaNetX MNXR69818

90. Phosphatidylserine decarboxylase (n-C18:1) (PSD181), EC 4.1.1.65
   proton + phosphatidylserine (dioctadec-11-enoyl, n-C18:1) => Carbon dioxide + phosphatidylethanolamine (dioctadec-11-enoyl, n-C18:1)  (cytoplasm)
   Genes: Klebsiella_pneumoniae_CHS153__.RAST.CDS.2539
   MetaNetX MNXR69807

91. Lysophospholipase L1 (2-acylglycerophosphotidate, n-C18:1) (LPLIPAL1A181), EC 3.1.1.5
   1-octadec-11-enoyl-sn-glycerol 3-phosphate + Water => Glycerol 3-phosphate + proton + octadecenoate (n-C18:1)  (cytoplasm)
   Genes: Klebsiella_pneumoniae_CHS153__.RAST.CDS.2297
   MetaNetX MNXR69337

92. anteisopentadecanoyl-glycerol-3-phosphate O-acyltransferase (G3PATAI15), EC 2.3.1.15
   fa4coa,Anteiso-C15:0 CoA Anteisopentadecanoyl-CoA + Glycerol 3-phosphate + proton => 1-anteisopentadecanoyl-sn-glycerol 3-phosphate (12-methyl-tetradecanoyl, anteiso-C15) + Coenzyme A  (cytoplasm)
   Genes: Klebsiella_pneumoniae_CHS153__.RAST.CDS.2394 or (Klebsiella_pneumoniae_CHS153__.RAST.CDS.798 and Klebsiella_pneumoniae_CHS153__.RAST.CDS.4702)
   MetaNetX MNXR28666

93. anteisopentadecanoyl-1-acylglycerol-3-phosphate O-acyltransferase (ACOAAGPATAI15), EC 2.3.1.51
   1-anteisopentadecanoyl-sn-glycerol 3-phosphate (12-methyl-tetradecanoyl, anteiso-C15) + fa4coa,Anteiso-C15:0 CoA Anteisopentadecanoyl-CoA => Coenzyme A + proton + 1,2-dianteisopentadecanoyl-sn-glycerol 3-phosphate (12-methyl-tetradecanoyl, anteiso-C15)  (cytoplasm)
   Genes: Klebsiella_pneumoniae_CHS153__.RAST.CDS.4674
   MetaNetX MNXR28675

94. anteisopentadecanoyl-phosphatidate cytidylyltransferase (DASYNAI15), EC 2.7.7.41
   CTP + proton + 1,2-dianteisopentadecanoyl-sn-glycerol 3-phosphate (12-methyl-tetradecanoyl, anteiso-C15) => CDP-1,2-dianteisopentadecanoylglycerol (12-methyl-tetradecanoyl, anteiso-C15) + Diphosphate  (cytoplasm)
   Genes: Klebsiella_pneumoniae_CHS153__.RAST.CDS.2119
   MetaNetX MNXR80505

95. anteisopentadecanoyl-CDPdiacylglycerolsn-glycerol-3-phosphate 3-phosphatidyltransferase (PGSAAI15), EC 2.7.8.5
   CDP-1,2-dianteisopentadecanoylglycerol (12-methyl-tetradecanoyl, anteiso-C15) + Glycerol 3-phosphate => CMP + proton + Phosphatidylglycerophosphate (12-methyl-tetradecanoyl, anteiso-C15)  (cytoplasm)
   Genes: Klebsiella_pneumoniae_CHS153__.RAST.CDS.3373
   MetaNetX MNXR28720

96. anteisopentadecanoyl-Phosphatidylglycerophosphate phosphohydrolase (PGPPAI15), EC 3.1.3.27
   Water + Phosphatidylglycerophosphate (12-methyl-tetradecanoyl, anteiso-C15) => Phosphatidylglycerol (12-methyl-tetradecanoyl, anteiso-C15) + hydrogenphosphate  (cytoplasm)
   Genes: Klebsiella_pneumoniae_CHS153__.RAST.CDS.1650 or Klebsiella_pneumoniae_CHS153__.RAST.CDS.595
   MetaNetX MNXR28726

97. anteisopentadecanoyl-CDPdiacylglycerol-serine O-phosphatidyltransferase (PSSAAI15), EC 2.7.8.8
   CDP-1,2-dianteisopentadecanoylglycerol (12-methyl-tetradecanoyl, anteiso-C15) + L-serine => CMP + proton + Phosphatidylserine (12-methyl-tetradecanoyl, anteiso-C15)  (cytoplasm)
   Genes: Klebsiella_pneumoniae_CHS153__.RAST.CDS.4066
   MetaNetX MNXR28687

98. anteisopentadecanoyl-phosphatidylserine decarboxylase (PSDAI15), EC 4.1.1.65
   proton + Phosphatidylserine (12-methyl-tetradecanoyl, anteiso-C15) => Carbon dioxide + Phosphatidylethanolamine (12-methyl-tetradecanoyl, anteiso-C15)  (cytoplasm)
   Genes: Klebsiella_pneumoniae_CHS153__.RAST.CDS.2539
   MetaNetX MNXR28693